Pathway: Sphingolipid metabolism - Streptococcus constellatus subsp. pharyngis C232
KEGG pathway scon00600
Organism: Streptococcus constellatus subsp. pharyngis C232 (Prokaryotes > Bacteria > Bacilli > Streptococcus)
Derived from the reference map by orthology, which does not show that the pathway is active here.
Class: Metabolism > Lipid metabolism

[Reactions]
- Lactosylceramide => Glucosylceramide. Lactosylceramide + H2O <=> Glucosylceramide + D-Galactose (R03355, EC 3.2.1.23). Catalysed by beta-galactosidase: lacZ (SCRE_1366).
